Pathway: Terpenoid backbone biosynthesis - Natator depressus (flatback sea turtle)
KEGG pathway nds00900
Organism: Natator depressus (flatback sea turtle) (Eukaryotes > Animals > Reptiles > Testudines)
Genes are placed on KEGG's reference pathway by orthology. The organism may not use every step.
Only part of this genome's gene assignments is listed here.
Class: Metabolism > Metabolism of terpenoids and polyketides

[C5 isoprenoid biosynthesis, mevalonate pathway (module M00095, complete in this genome)]
Step 1: Acetyl-CoA <=> Acetoacetyl-CoA. 2 Acetyl-CoA <=> CoA + Acetoacetyl-CoA (R00238, EC 2.3.1.9). Catalysed by acetyl-CoA C-acetyltransferase: ACAT2 (141985025), ACAT1 (141990413).
Step 2: Acetoacetyl-CoA + Acetyl-CoA => (S)-3-Hydroxy-3-methylglutaryl-CoA. (S)-3-Hydroxy-3-methylglutaryl-CoA + CoA <=> Acetyl-CoA + H2O + Acetoacetyl-CoA (R01978, EC 2.3.3.10). Catalysed by hydroxymethylglutaryl-CoA synthase: HMGCS1 (141987304), HMGCS2 (141992151).
Step 3: (S)-3-Hydroxy-3-methylglutaryl-CoA => (R)-Mevalonate. (R)-Mevalonate + CoA + 2 NADP+ <=> (S)-3-Hydroxy-3-methylglutaryl-CoA + 2 NADPH + 2 H+ (R02082, EC 1.1.1.34). Catalysed by hydroxymethylglutaryl-CoA reductase (NADPH): HMGCR (141987408).
Step 4: (R)-Mevalonate => (R)-5-Phosphomevalonate. ATP + (R)-Mevalonate <=> ADP + (R)-5-Phosphomevalonate (R02245, EC 2.7.1.36). Catalysed by mevalonate kinase: MVK (141999573).
Step 5: (R)-5-Phosphomevalonate => (R)-5-Diphosphomevalonate. ATP + (R)-5-Phosphomevalonate <=> ADP + (R)-5-Diphosphomevalonate (R03245, EC 2.7.4.2). Catalysed by phosphomevalonate kinase: PMVK (141977359).
Step 6: (R)-5-Diphosphomevalonate => Isopentenyl diphosphate. ATP + (R)-5-Diphosphomevalonate <=> ADP + Orthophosphate + Isopentenyl diphosphate + CO2 (R01121, EC 4.1.1.33). Catalysed by diphosphomevalonate decarboxylase: MVD (141996679).
Step 7: Isopentenyl diphosphate <=> Dimethylallyl diphosphate (R01123, EC 5.3.3.2). Catalysed by isopentenyl-diphosphate Delta-isomerase: IDI1 (141983279).

[C10-C20 isoprenoid biosynthesis, non-plant eukaryotes (module M00367, complete in this genome)]
Step 1: Dimethylallyl diphosphate + Isopentenyl diphosphate => Geranyl diphosphate. Dimethylallyl diphosphate + Isopentenyl diphosphate <=> Diphosphate + Geranyl diphosphate (R01658, EC 2.5.1.1). Catalysed by farnesyl diphosphate synthase: FDPS (141976963); geranylgeranyl diphosphate synthase, type III: GGPS1 (141985104).
Step 2: Geranyl diphosphate + Isopentenyl diphosphate => trans,trans-Farnesyl diphosphate. Geranyl diphosphate + Isopentenyl diphosphate <=> Diphosphate + trans,trans-Farnesyl diphosphate (R02003, EC 2.5.1.10). Catalysed by farnesyl diphosphate synthase: FDPS; geranylgeranyl diphosphate synthase, type III: GGPS1.
Step 3: trans,trans-Farnesyl diphosphate + Isopentenyl diphosphate => Geranylgeranyl diphosphate. trans,trans-Farnesyl diphosphate + Isopentenyl diphosphate <=> Diphosphate + Geranylgeranyl diphosphate (R02061, EC 2.5.1.29). Catalysed by geranylgeranyl diphosphate synthase, type III: GGPS1.

[Further reactions]
* trans,trans-Farnesyl diphosphate => ditrans,polycis-Polyprenyl diphosphate. trans,trans-Farnesyl diphosphate + n Isopentenyl diphosphate <=> ditrans,polycis-Polyprenyl diphosphate + n Diphosphate (R05556, EC 2.5.1.87). Catalysed by ditrans,polycis-polyprenyl diphosphate synthase: DHDDS (141974587); dehydrodolichyl diphosphate syntase complex subunit NUS1: NUS1 (141983970).
* trans,trans-Farnesyl diphosphate => all-trans-Decaprenyl diphosphate. trans,trans-Farnesyl diphosphate + 7 Isopentenyl diphosphate <=> all-trans-Decaprenyl diphosphate + 7 Diphosphate (R09249, EC 2.5.1.91). Catalysed by decaprenyl-diphosphate synthase subunit 2: PDSS2 (141983938).
* trans,trans-Farnesyl diphosphate => S-Farnesyl protein. trans,trans-Farnesyl diphosphate + Protein-cysteine <=> S-Farnesyl protein + Diphosphate (R09844, EC 2.5.1.58). Catalysed by protein farnesyltransferase subunit beta: FNTB (141988646); protein farnesyltransferase/geranylgeranyltransferase type-1 subunit alpha: FNTA (141987840).
* S-Farnesyl protein => Protein C-terminal S-farnesyl-L-cysteine. S-Farnesyl protein + H2O <=> Protein C-terminal S-farnesyl-L-cysteine + Peptide (R09845, EC 3.4.24.84). Catalysed by STE24 endopeptidase: ZMPSTE24 (141974652); intramembrane prenyl-peptidase: RCE1 (141991305).
* Protein C-terminal S-farnesyl-L-cysteine => Protein C-terminal S-farnesyl-L-cysteine methyl ester. S-Adenosyl-L-methionine + Protein C-terminal S-farnesyl-L-cysteine <=> S-Adenosyl-L-homocysteine + Protein C-terminal S-farnesyl-L-cysteine methyl ester (R04496, EC 2.1.1.100). Catalysed by protein-S-isoprenylcysteine O-methyltransferase: ICMT (142000747).
* Farnesylcysteine => 2-trans,6-trans-Farnesal. Farnesylcysteine + Oxygen + H2O <=> 2-trans,6-trans-Farnesal + L-Cysteine + Hydrogen peroxide (R09562, EC 1.8.3.5, 1.8.3.6). Catalysed by prenylcysteine oxidase / farnesylcysteine lyase: PCYOX1 (141978117).

[Modules complete in this genome]
* C10-C20 isoprenoid biosynthesis, non-plant eukaryotes (M00367)
* C5 isoprenoid biosynthesis, mevalonate pathway (M00095)
